C5-Branched dibasic acid metabolism - Tessaracoccus aquimaris
KEGG pathway tes00660
Organism: Tessaracoccus aquimaris (Prokaryotes > Bacteria > Actinomycetota > Tessaracoccus)
Genes are placed on KEGG's reference pathway by orthology. The organism may not use every step.
Class: Metabolism > Carbohydrate metabolism

## Isoleucine biosynthesis, pyruvate => 2-oxobutanoate (module M00535, partly present)
1) Pyruvate => (R)-2-Methylmalate. Reaction R07399. No gene is listed for this step.
2) (R)-2-Methylmalate <=> 2-Methylmaleate. (R)-2-Methylmalate <=> 2-Methylmaleate + H2O (R03896, EC 4.2.1.35). Catalysed by 3-isopropylmalate/(R)-2-methylmalate dehydratase large subunit: BW730_03345; 3-isopropylmalate/(R)-2-methylmalate dehydratase small subunit: BW730_03350.
3) 2-Methylmaleate <=> D-erythro-3-Methylmalate. 2-Methylmaleate + H2O <=> D-erythro-3-Methylmalate (R03898, EC 4.2.1.35). Catalysed by 3-isopropylmalate/(R)-2-methylmalate dehydratase large subunit: BW730_03345; 3-isopropylmalate/(R)-2-methylmalate dehydratase small subunit: BW730_03350.
4) D-erythro-3-Methylmalate <=> 2-Oxobutanoate. 2-Oxobutanoate + CO2 + NADH + H+ <=> D-erythro-3-Methylmalate + NAD+ (R00994, EC 1.1.1.85). Catalysed by 3-isopropylmalate dehydrogenase: BW730_03305.

## Further reactions
- Pyruvate => (S)-2-Acetolactate. (S)-2-Acetolactate + CO2 <=> 2 Pyruvate (R00226, EC 2.2.1.6). Catalysed by acetolactate synthase I/II/III large subunit: BW730_03240; acetolactate synthase I/III small subunit: BW730_03245.
- Itaconate <=> Itaconyl-CoA. ATP + Itaconate + CoA <=> ADP + Orthophosphate + Itaconyl-CoA (R02404, EC 6.2.1.5). Catalysed by succinyl-CoA synthetase alpha subunit: BW730_09825; succinyl-CoA synthetase beta subunit: BW730_09830.
